A KEGG organism pathway
Organism: Dickeya parazeae (Prokaryotes > Bacteria > Enterobacteria > Dickeya)
Derived from the reference map by orthology, which does not show that the pathway is active here.

Reaction sequence 1
(1) UDP-glucose => UDP-glucuronate. UDP-glucose + H2O + 2 NAD+ <=> UDP-glucuronate + 2 NADH + 2 H+ (R00286, EC 1.1.1.22). Catalysed by UDPglucose 6-dehydrogenase: Dd586_1253.
(2) UDP-glucuronate <=> UDP-D-galacturonate (R01385, EC 5.1.3.6). Catalysed by UDP-glucuronate 4-epimerase: Dd586_1252.

Further reactions
- Ascorbate => L-Ascorbate 6-phosphate. Protein N(pi)-phospho-L-histidine + Ascorbate <=> Protein histidine + L-Ascorbate 6-phosphate (R07671, EC 2.7.1.194). Catalysed by ascorbate PTS system EIIC component: Dd586_2951.
- L-Ribulose 5-phosphate <=> D-Xylulose 5-phosphate (R05850, EC 5.1.3.4). Catalysed by L-ribulose-5-phosphate 4-epimerase: Dd586_1690.
- D-Glucarate <=> 5-Dehydro-4-deoxy-D-glucarate. D-Glucarate <=> 5-Dehydro-4-deoxy-D-glucarate + H2O (R02752, EC 4.2.1.40). Catalysed by glucarate dehydratase: Dd586_3334.
- 5-Dehydro-4-deoxy-D-glucarate <=> 2-Hydroxy-3-oxopropanoate + Pyruvate. 5-Dehydro-4-deoxy-D-glucarate <=> Pyruvate + 2-Hydroxy-3-oxopropanoate (R02754, EC 4.1.2.20). Catalysed by 2-dehydro-3-deoxyglucarate aldolase: Dd586_3333.
- 2-Hydroxy-3-oxopropanoate + Pyruvate <=> 2-Dehydro-3-deoxy-D-glucarate (R03277, EC 4.1.2.20). Catalysed by 2-dehydro-3-deoxyglucarate aldolase: Dd586_3333.
- D-Glucarate <=> 2-Dehydro-3-deoxy-D-glucarate. D-Glucarate <=> 2-Dehydro-3-deoxy-D-glucarate + H2O (R08056, EC 4.2.1.40). Catalysed by glucarate dehydratase: Dd586_3334.
- D-Galactarate <=> 5-Dehydro-4-deoxy-D-glucarate. D-Galactarate <=> 5-Dehydro-4-deoxy-D-glucarate + H2O (R05608, EC 4.2.1.42). Catalysed by galactarate dehydratase: Dd586_3337; L-talarate/galactarate dehydratase: Dd586_0512.

Name of this pathway: Ascorbate and aldarate metabolism - Dickeya parazeae
KEGG pathway ddc00053
Class: Metabolism > Carbohydrate metabolism

Modules complete in this genome
- UDP-GlcA/GalA biosynthesis, UDP-Glc => UDP-GlcA => UDP-GalA (M00999)
